Pathway: Ribosome biogenesis in eukaryotes - Aliivibrio salmonicida
KEGG pathway vsa03008
Organism: Aliivibrio salmonicida (Prokaryotes > Bacteria > other Gammaproteobacteria > Aliivibrio)
Projected from a reference pathway through KEGG orthologs, so not all of it need apply to this organism.
Class: Genetic Information Processing > Translation

Genes:
  rnc (VSAL_I2525): ribonuclease III (RNase III) [K03685; EC 3.1.26.3]
  VSAL_II0977: conserved hypothetical protein [K07178; EC 2.7.11.1]
  orn (VSAL_I2783): oligoribonuclease [K13288; EC 3.1.-.-]
